Organism: Flaviflexus ciconiae. Proteins placed by automatic annotation (unreviewed entries).

Member: cytochrome-c oxidase (EC 7.1.1.9). Genes: ctaD (EJ997_02310, A0A3Q9G346)
  4 Fe(II)-[cytochrome c] + O2 + 8 H(+)(in) = 4 Fe(III)-[cytochrome c] + 2 H2O + 4 H(+)(out) [RHEA:11436]

Pathway: oxidative phosphorylation (energy metabolism) in Flaviflexus ciconiae.
